A KEGG organism pathway
Organism: Parasphingopyxis sp. CP4 (Prokaryotes > Bacteria > Alphaproteobacteria > Parasphingopyxis)
The steps and any description are KEGG's general ones. This genome's genes are matched to them by orthology.
Only part of this genome's gene assignments is listed here.

## Reaction sequence 1
1. Propanoyl-CoA => (S)-Methylmalonyl-CoA. ATP + Propanoyl-CoA + HCO3- <=> ADP + Orthophosphate + (S)-Methylmalonyl-CoA (R01859, EC 6.4.1.3). Catalysed by propionyl-CoA carboxylase alpha subunit: HFP51_06405; propionyl-CoA carboxylase beta subunit: HFP51_06445.
2. (S)-Methylmalonyl-CoA <=> (R)-Methylmalonyl-CoA. (R)-Methylmalonyl-CoA <=> (S)-Methylmalonyl-CoA (R02765, EC 5.1.99.1). Catalysed by methylmalonyl-CoA/ethylmalonyl-CoA epimerase: mce (HFP51_06435).
3. (R)-Methylmalonyl-CoA <=> Succinyl-CoA (R00833, EC 5.4.99.2). Catalysed by methylmalonyl-CoA mutase: scpA (HFP51_06425).

## Reaction sequence 2 (genes listed for only part of it)
1. L-Leucine <=> 4-Methyl-2-oxopentanoate. L-Leucine + 2-Oxoglutarate <=> 4-Methyl-2-oxopentanoate + L-Glutamate (R01090, EC 2.6.1.42). Catalysed by branched-chain amino acid aminotransferase: HFP51_01690, HFP51_14190.
2. 4-Methyl-2-oxopentanoate + Enzyme N6-(lipoyl)lysine => [Dihydrolipoyllysine-residue (2-methylpropanoyl)transferase] S-(3-methylbutanoyl)dihydrolipoyllysine. 4-Methyl-2-oxopentanoate + Thiamin diphosphate <=> 3-Methyl-1-hydroxybutyl-ThPP + CO2 (R07601, EC 1.2.4.4). Catalysed by 2-oxoisovalerate dehydrogenase E1 component subunit alpha: HFP51_00565; 2-oxoisovalerate dehydrogenase E1 component subunit beta: HFP51_00570. Then: 3-Methyl-1-hydroxybutyl-ThPP + Enzyme N6-(lipoyl)lysine <=> [Dihydrolipoyllysine-residue (2-methylpropanoyl)transferase] S-(3-methylbutanoyl)dihydrolipoyllysine + Thiamin diphosphate (R07602, EC 1.2.4.4). Catalysed by 2-oxoisovalerate dehydrogenase E1 component subunit alpha: HFP51_00565; 2-oxoisovalerate dehydrogenase E1 component subunit beta: HFP51_00570.
3. [Dihydrolipoyllysine-residue (2-methylpropanoyl)transferase] S-(3-methylbutanoyl)dihydrolipoyllysine => 3-Methylbutanoyl-CoA + Enzyme N6-(dihydrolipoyl)lysine. 3-Methylbutanoyl-CoA + Enzyme N6-(dihydrolipoyl)lysine <=> CoA + [Dihydrolipoyllysine-residue (2-methylpropanoyl)transferase] S-(3-methylbutanoyl)dihydrolipoyllysine (R04097, EC 2.3.1.168). Catalysed by 2-oxoisovalerate dehydrogenase E2 component (dihydrolipoyl transacylase): HFP51_00575.
4. Enzyme N6-(dihydrolipoyl)lysine => Enzyme N6-(lipoyl)lysine. Enzyme N6-(dihydrolipoyl)lysine + NAD+ <=> Enzyme N6-(lipoyl)lysine + NADH + H+ (R07618, EC 1.8.1.4). Catalysed by dihydrolipoyl dehydrogenase: lpdA (HFP51_08355), lpdA (HFP51_14170).
5. From the product of step 3: 3-Methylbutanoyl-CoA => 3-Methylcrotonyl-CoA. 3-Methylbutanoyl-CoA + FAD <=> 3-Methylcrotonyl-CoA + FADH2 (R04095, EC 1.3.8.4, 1.3.8.7). Catalysed by acyl-CoA dehydrogenase: HFP51_01100, HFP51_02710, HFP51_07440, HFP51_07655, HFP51_09890, HFP51_10000; isovaleryl-CoA dehydrogenase: HFP51_06520.
6. 3-Methylcrotonyl-CoA => 3-Methylglutaconyl-CoA. ATP + 3-Methylcrotonyl-CoA + HCO3- <=> ADP + Orthophosphate + 3-Methylglutaconyl-CoA (R04138, EC 6.4.1.4). Catalysed by 3-methylcrotonyl-CoA carboxylase alpha subunit: HFP51_06500; 3-methylcrotonyl-CoA carboxylase beta subunit: HFP51_06505.
7. 3-Methylglutaconyl-CoA <=> (S)-3-Hydroxy-3-methylglutaryl-CoA. Reaction R02085.
8. (S)-3-Hydroxy-3-methylglutaryl-CoA => Acetoacetate. (S)-3-Hydroxy-3-methylglutaryl-CoA <=> Acetyl-CoA + Acetoacetate (R01360, EC 4.1.3.4). Catalysed by hydroxymethylglutaryl-CoA lyase: HFP51_09935, HFP51_13235.

## Further reactions
L-Leucine <=> 4-Methyl-2-oxopentanoate. L-Leucine + H2O + NAD+ <=> 4-Methyl-2-oxopentanoate + Ammonia + NADH + H+ (R01088, EC 1.4.1.9). Catalysed by leucine dehydrogenase: HFP51_03855.
3-Methyl-2-oxobutanoic acid + Thiamin diphosphate => 2-Methyl-1-hydroxypropyl-ThPP. 3-Methyl-2-oxobutanoic acid + Thiamin diphosphate <=> 2-Methyl-1-hydroxypropyl-ThPP + CO2 (R07599, EC 1.2.4.4). Catalysed by 2-oxoisovalerate dehydrogenase E1 component subunit alpha: HFP51_00565; 2-oxoisovalerate dehydrogenase E1 component subunit beta: HFP51_00570.
2-Methyl-1-hydroxypropyl-ThPP + Enzyme N6-(lipoyl)lysine <=> [Dihydrolipoyllysine-residue (2-methylpropanoyl)transferase] S-(2-methylpropanoyl)dihydrolipoyllysine + Thiamin diphosphate (R07600, EC 1.2.4.4). Catalysed by 2-oxoisovalerate dehydrogenase E1 component subunit alpha: HFP51_00565; 2-oxoisovalerate dehydrogenase E1 component subunit beta: HFP51_00570.
(S)-3-Methyl-2-oxopentanoic acid + Thiamin diphosphate => 2-Methyl-1-hydroxybutyl-ThPP. (S)-3-Methyl-2-oxopentanoic acid + Thiamin diphosphate <=> 2-Methyl-1-hydroxybutyl-ThPP + CO2 (R07603, EC 1.2.4.4). Catalysed by 2-oxoisovalerate dehydrogenase E1 component subunit alpha: HFP51_00565; 2-oxoisovalerate dehydrogenase E1 component subunit beta: HFP51_00570.
Enzyme N6-(lipoyl)lysine + 2-Methyl-1-hydroxybutyl-ThPP => [Dihydrolipoyllysine-residue (2-methylpropanoyl)transferase] S-(2-methylbutanoyl)dihydrolipoyllysine + Thiamin diphosphate. 2-Methyl-1-hydroxybutyl-ThPP + Enzyme N6-(lipoyl)lysine <=> [Dihydrolipoyllysine-residue (2-methylpropanoyl)transferase] S-(2-methylbutanoyl)dihydrolipoyllysine + Thiamin diphosphate (R07604, EC 1.2.4.4). Catalysed by 2-oxoisovalerate dehydrogenase E1 component subunit alpha: HFP51_00565; 2-oxoisovalerate dehydrogenase E1 component subunit beta: HFP51_00570.
[Dihydrolipoyllysine-residue (2-methylpropanoyl)transferase] S-(2-methylbutanoyl)dihydrolipoyllysine => (S)-2-Methylbutanoyl-CoA + Enzyme N6-(dihydrolipoyl)lysine. (S)-2-Methylbutanoyl-CoA + Enzyme N6-(dihydrolipoyl)lysine <=> CoA + [Dihydrolipoyllysine-residue (2-methylpropanoyl)transferase] S-(2-methylbutanoyl)dihydrolipoyllysine (R03174, EC 2.3.1.168). Catalysed by 2-oxoisovalerate dehydrogenase E2 component (dihydrolipoyl transacylase): HFP51_00575.
(S)-2-Methylbutanoyl-CoA => 2-Methylbut-2-enoyl-CoA. (S)-2-Methylbutanoyl-CoA + Acceptor <=> 2-Methylbut-2-enoyl-CoA + Reduced acceptor (R03172, EC 1.3.8.7). Catalysed by acyl-CoA dehydrogenase: HFP51_01100, HFP51_02710, HFP51_07440, HFP51_07655, HFP51_09890, HFP51_10000.
2-Methylbut-2-enoyl-CoA => (2S,3S)-3-Hydroxy-2-methylbutanoyl-CoA. (2S,3S)-3-Hydroxy-2-methylbutanoyl-CoA <=> 2-Methylbut-2-enoyl-CoA + H2O (R04204, EC 4.2.1.17). Catalysed by enoyl-CoA hydratase: HFP51_06455, HFP51_13665.
2-Methylacetoacetyl-CoA => Propanoyl-CoA + Acetyl-CoA. Propanoyl-CoA + Acetyl-CoA <=> CoA + 2-Methylacetoacetyl-CoA (R00927, EC 2.3.1.16). Catalysed by acetyl-CoA acyltransferase: HFP51_01400, HFP51_02200, HFP51_10005.
Acetyl-CoA <=> Acetoacetyl-CoA. 2 Acetyl-CoA <=> CoA + Acetoacetyl-CoA (R00238, EC 2.3.1.16, 2.3.1.9). Catalysed by acetyl-CoA C-acetyltransferase: HFP51_01400, HFP51_02200, HFP51_06610, HFP51_07390, HFP51_07465, HFP51_10005, HFP51_13505, HFP51_13835.
[Dihydrolipoyllysine-residue (2-methylpropanoyl)transferase] S-(2-methylpropanoyl)dihydrolipoyllysine => 2-Methylpropanoyl-CoA + Enzyme N6-(dihydrolipoyl)lysine. 2-Methylpropanoyl-CoA + Enzyme N6-(dihydrolipoyl)lysine <=> CoA + [Dihydrolipoyllysine-residue (2-methylpropanoyl)transferase] S-(2-methylpropanoyl)dihydrolipoyllysine (R02662, EC 2.3.1.168). Catalysed by 2-oxoisovalerate dehydrogenase E2 component (dihydrolipoyl transacylase): HFP51_00575.
2-Methylpropanoyl-CoA => 2-Methylprop-2-enoyl-CoA. 2-Methylpropanoyl-CoA + Acceptor <=> 2-Methylprop-2-enoyl-CoA + Reduced acceptor (R02661, EC 1.3.8.7). Catalysed by acyl-CoA dehydrogenase: HFP51_01100, HFP51_02710, HFP51_07440, HFP51_07655, HFP51_09890, HFP51_10000.
2-Methylprop-2-enoyl-CoA => (S)-3-Hydroxyisobutyryl-CoA. 2-Methylprop-2-enoyl-CoA + H2O <=> (S)-3-Hydroxyisobutyryl-CoA (R04224, EC 4.2.1.17). Catalysed by enoyl-CoA hydratase: HFP51_06455, HFP51_13665.
(S)-3-Hydroxyisobutyrate <=> (S)-Methylmalonate semialdehyde. (S)-3-Hydroxyisobutyrate + NAD+ <=> (S)-Methylmalonate semialdehyde + NADH + H+ (R05066, EC 1.1.1.31). Catalysed by 3-hydroxyisobutyrate dehydrogenase: mmsB (HFP51_06450).
(S)-Methylmalonate semialdehyde => Methylmalonate. (S)-Methylmalonate semialdehyde + NAD+ + H2O <=> Methylmalonate + NADH + H+ (R03869, EC 1.2.1.3). Catalysed by aldehyde dehydrogenase (NAD+): HFP51_01500.
Methylmalonate => (R)-Methylmalonyl-CoA. Methylmalonate + CoA + ATP <=> (R)-Methylmalonyl-CoA + AMP + Diphosphate (R03383, EC 6.2.1.-). Catalysed by malonyl-CoA/methylmalonyl-CoA synthetase: HFP51_08670.
3-Methylcrotonyl-CoA <=> 3-Hydroxyisovaleryl-CoA. 3-Hydroxyisovaleryl-CoA <=> 3-Methylcrotonyl-CoA + H2O (R04137, EC 4.2.1.17). Catalysed by enoyl-CoA hydratase: HFP51_06455, HFP51_13665.
Acetoacetate <=> Acetoacetyl-CoA. Succinyl-CoA + Acetoacetate <=> Succinate + Acetoacetyl-CoA (R00410, EC 2.8.3.5). Catalysed by 3-oxoacid CoA-transferase subunit A: HFP51_07030; 3-oxoacid CoA-transferase subunit B: HFP51_07025.
L-Valine <=> 3-Methyl-2-oxobutanoic acid. L-Valine + 2-Oxoglutarate <=> 3-Methyl-2-oxobutanoic acid + L-Glutamate (R01214, EC 2.6.1.42). Catalysed by branched-chain amino acid aminotransferase: HFP51_01690, HFP51_14190.
L-Valine <=> 3-Methyl-2-oxobutanoic acid. L-Valine + H2O + NAD+ <=> 3-Methyl-2-oxobutanoic acid + Ammonia + NADH + H+ (R01434, EC 1.4.1.9). Catalysed by leucine dehydrogenase: HFP51_03855.
2-Methyl-3-oxopropanoate => Propanoyl-CoA. 2-Methyl-3-oxopropanoate + CoA + NAD+ <=> Propanoyl-CoA + CO2 + NADH + H+ (R00922, EC 1.2.1.27). Catalysed by malonate-semialdehyde dehydrogenase (acetylating) / methylmalonate-semialdehyde dehydrogenase: HFP51_06475.
L-Isoleucine <=> (S)-3-Methyl-2-oxopentanoic acid. L-Isoleucine + 2-Oxoglutarate <=> (S)-3-Methyl-2-oxopentanoic acid + L-Glutamate (R02199, EC 2.6.1.42). Catalysed by branched-chain amino acid aminotransferase: HFP51_01690, HFP51_14190.

This pathway is Valine, leucine and isoleucine degradation - Parasphingopyxis sp. CP4.
KEGG pathway parp00280
Class: Metabolism > Amino acid metabolism

## Modules complete in this genome
Propanoyl-CoA metabolism, propanoyl-CoA => succinyl-CoA (M00741)
